Organism: Mus musculus (translated from human by orthology)
Evidence: text mining, prediction, high-throughput screens or automatic expansion of pathway diagrams; not curated as such by hand

Text-mined or predicted regulation:
- Foxa1 (Hepatocyte nuclear factor 3-alpha) regulates transcription of [this gene product] [PAZAR, DoRothEA confidence D; PMID 21572391]
- Transcription factors without a cited paper, each regulates transcription of [this gene product]: Cebpa, Ctcf, Foxp1, Gata3, Hnf4a, Mitf, Prdm14, Stat1, Tfap2c [PAZAR, DoRothEA confidence D]; Hhex [ReMap, DoRothEA confidence D]

Target: Rftn2
Identifier: Q8CHX7
Protein name: Raftlin-2